Longevity regulating pathway - multiple species - Pieris brassicae (large cabbage white)
KEGG pathway pbx04213
Organism: Pieris brassicae (large cabbage white) (Eukaryotes > Animals > Insects > Lepidoptera)
Projected from a reference pathway through KEGG orthologs, so not all of it need apply to this organism.
Class: Organismal Systems > Aging

Aging is a complex process of accumulation of molecular, cellular, and organ damage, leading to loss of function and increased vulnerability to disease and death. Despite the complexity of aging, recent work has shown that dietary restriction (DR) and genetic down-regulation of nutrient-sensing pathways, namely IIS (insulin/insulin-like growth factor signalling) and TOR (target-of- rapamycin) can substantially increase healthy life span of laboratory model organisms. These nutrient signaling pathways are conserved in various organisms. In worms, flies, and mammals, DR reduces signalling through IIS/TOR pathways, deactivating the PI3K/Akt/TOR intracellular signalling cascade and consequently activating the antiaging FOXO family transcription factor(s). In yeast, the effects of DR on life- span extension are associated with reduced activities of the TOR/Sch9 and Ras/PKA pathways and require the serine-threonine kinase Rim15 and transcription factors Gis1 and Msn2/4. These transcription factors (FOXO, DAF-16, Gis1, and Msn2/4) transactivate genes involved in resistance to oxidative stress, energy metabolism, DNA damage repair, glucose metabolism, autophagy and protection of proteins by chaperones.

Interactions and regulation (reference wiring, genes placed by orthology):
* Key: -> activation, -| inhibition, => induced expression, =| repressed expression, --- binding, -+- dissociation, ..> indirect effect, -/- lost interaction, ... state change.
* Ras85D -> Pi3K92E/Pi3K21B
* Pi3K92E/Pi3K21B -> Phosphatidylinositol-3,4,5-trisphosphate
* Phosphatidylinositol-3,4,5-trisphosphate -> Akt
* Akt -> rut group (rut, Adcy2, Ac3, Adcy8, Ac13E, 123718791 [ADCY5])
* Akt -| foxo (phosphorylation)
* Akt -> TOR1/mTor/raptor (phosphorylation)
* Akt -> AMPKalpha/alc/123711972 [PRKAG] (indirect effect)
* rut group -> 3',5'-Cyclic AMP
* 3',5'-Cyclic AMP -> Pka-C1 group (Pka-C1, 123708105 [PKA], 123715450 [PKA], 123715451 [PKA], 123715452 [PKA])
* Pka-C1 group -| foxo (phosphorylation)
* foxo => Sod2; Cat group (Cat, 123714437 [katE], 123714438 [katE], 123714599 [katE]); Atg5
* AMPKalpha/alc/123711972 [PRKAG] -| TOR1/mTor/raptor
* TOR1/mTor/raptor -> S6k (phosphorylation)
* foxo => Sod2 group (Sod2, Time, Sod1, 123708792 [SOD1]); Hsc70-4 group (Hsc70-4, Hsp19.9, 123710377 [HSPA1_6_8], 123710701 [HSPA1_6_8], 123711676 [HSPA1_6_8], 123713955 [HSPA1_6_8], 123715431 [HSPA1_6_8], 123710711 [CRYAB], 123710712 [CRYAB], 123711117 [CRYAB], 123714499 [CRYAB], 123714519 [CRYAB], 123714670 [CRYAB], 123715664 [CRYAB], 123716331 [CRYAB])
* TOR1/mTor/raptor -| Thor
* Thor => Sod2 group; Hsc70-4 group
* InR -> Pi3K92E
* Pi3K92E -> Phosphatidylinositol-3,4,5-trisphosphate
* S6k -| fkh
* fkh => Sod2; Cat group

Genes:
* InR (123716137): insulin-like receptor isoform X1 [K04527; EC 2.7.10.1]
* Ras85D (123707021): GTPase HRas [K07827]
* Pi3K92E (123708079): phosphatidylinositol 4,5-bisphosphate 3-kinase catalytic subunit delta isoform [K00922; EC 2.7.1.153]
* Pi3K21B (123717367): phosphatidylinositol 3-kinase regulatory subunit gamma [K02649]
* Akt (123714487): RAC serine/threonine-protein kinase [K04456; EC 2.7.11.1]
* rut (123720704): Ca(2+)/calmodulin-responsive adenylate cyclase isoform X1 [K08041; EC 4.6.1.1]
* Adcy2 (123709733): adenylate cyclase type 2 isoform X1 [K08042; EC 4.6.1.1]
* Ac3 (123712606): adenylate cyclase type 3 isoform X1 [K08043; EC 4.6.1.1]
* 123718791: adenylate cyclase type 6 [K08045; EC 4.6.1.1]
* Adcy8 (123708464): adenylyl cyclase 78C [K08048; EC 4.6.1.1]
* Ac13E (123714841): adenylate cyclase type 9 isoform X1 [K08049; EC 4.6.1.1]
* 123708105: cAMP-dependent protein kinase catalytic subunit 1-like [K04345; EC 2.7.11.11]
* 123715450: cAMP-dependent protein kinase catalytic subunit alpha-like [K04345; EC 2.7.11.11]
* 123715451: cAMP-dependent protein kinase catalytic subunit 1-like [K04345; EC 2.7.11.11]
* 123715452: cAMP-dependent protein kinase catalytic subunit gamma-like [K04345; EC 2.7.11.11]
* Pka-C1 (123719790): cAMP-dependent protein kinase catalytic subunit 1 [K04345; EC 2.7.11.11]
* foxo (123710566): forkhead box protein O [K09408]
* Sod2 (123712845): superoxide dismutase [Mn], mitochondrial [K04564; EC 1.15.1.1]
* 123714437: catalase-like [K03781; EC 1.11.1.6]
* 123714438: catalase-like [K03781; EC 1.11.1.6]
* 123714599: catalase-like [K03781; EC 1.11.1.6]
* Cat (123718635): catalase [K03781; EC 1.11.1.6]
* Atg5 (123706833): autophagy protein 5 isoform X1 [K08339]
* AMPKalpha (123709293): 5'-AMP-activated protein kinase catalytic subunit alpha-2 [K07198; EC 2.7.11.31]
* alc (123708474): 5'-AMP-activated protein kinase subunit beta-1 [K07199]
* 123711972: 5'-AMP-activated protein kinase subunit gamma-2-like [K07200]
* TOR1 (123712825): serine/threonine-protein kinase mTOR-like [K07203; EC 2.7.11.1]
* mTor (123713832): serine/threonine-protein kinase mTOR [K07203; EC 2.7.11.1]
* raptor (123712070): regulatory-associated protein of mTOR [K07204]
* S6k (123710672): ribosomal protein S6 kinase beta-2 [K04688; EC 2.7.11.1]
* 123708792: superoxide dismutase [Cu-Zn]-like isoform X1 [K04565; EC 1.15.1.1]
* Time (123708793): superoxide dismutase [Cu-Zn] 5-like [K04565; EC 1.15.1.1]
* Sod1 (123712829): superoxide dismutase [Cu-Zn] [K04565; EC 1.15.1.1]
* Thor (123713545): eukaryotic translation initiation factor 4E-binding protein [K18644]
* Hsc70-4 (123708832): heat shock 70 kDa protein cognate 4 [K03283]
* 123710377: heat shock protein 68-like [K03283]
* 123710701: heat shock protein 68-like [K03283]
* 123711676: heat shock protein 68-like [K03283]
* 123713955: heat shock protein 68-like [K03283]
* 123715431: heat shock protein 68-like isoform X1 [K03283]
* 123710711: protein lethal(2)essential for life-like [K09542]
* 123710712: protein lethal(2)essential for life-like [K09542]
* 123711117: protein lethal(2)essential for life-like [K09542]
* 123714499: protein lethal(2)essential for life-like [K09542]
* 123714519: protein lethal(2)essential for life-like [K09542]
* 123714670: alpha-crystallin B chain-like [K09542]
* Hsp19.9 (123714936): protein lethal(2)essential for life-like [K09542]
* 123715664: protein lethal(2)essential for life-like [K09542]
* 123716331: protein lethal(2)essential for life-like [K09542]
* HDAC1 (123709608): histone deacetylase HDAC1 [K06067; EC 3.5.1.98]
* fkh (123716539): silk gland factor 1 [K08035]
* 123712614: caseinolytic peptidase B protein homolog [K03695]
